AGORA2 Photobacterium damselae subsp damselae CIP 102761: Pentose and glucuronate interconversions
Organism: Photobacterium damselae subsp damselae CIP 102761
3 reactions and 4 genes.
Reactions are grouped by the subsystem they have in other AGORA2 strains.

1. arabinose-5-phosphate isomerase (A5PISO), EC 5.3.1.13
   D-ribulose 5-phosphate(2-) <=> D-Arabinose 5-phosphate  (cytoplasm)
   Genes: VDA_RS14760
   MetaNetX MNXR300

2. altronate hydrolase (ALTRH), EC 4.2.1.7
   D-Altronate => 2-Dehydro-3-deoxy-D-gluconate + Water  (cytoplasm)
   Genes: VDA_RS19770
   MetaNetX MNXR686

3. 2-dehydro-3-deoxygluconokinase (DDGLK), EC 2.7.1.178, 2.7.1.45
   2-Dehydro-3-deoxy-D-gluconate + ATP => 2-Dehydro-3-deoxy-D-gluconate 6-phosphate + ADP + proton  (cytoplasm)
   Genes: VDA_RS03615 or VDA_RS19725